Organism: Leptospira andrefontaineae. Proteins placed by automatic annotation (unreviewed entries).

Sub-pathway: ADP-L-glycero-beta-D-manno-heptose from D-glycero-beta-D-manno-heptose 7-phosphate
Step 4 of 4: ADP-glyceromanno-heptose 6-epimerase (EC 5.1.3.20). Genes: rfaD (EHO65_04215, A0A4R9HBA9)
  ADP-D-glycero-beta-D-manno-heptose = ADP-L-glycero-beta-D-manno-heptose [RHEA:17577]

Pathway: ADP-L-glycero-beta-D-manno-heptose biosynthesis (nucleotide-sugar biosynthesis) in Leptospira andrefontaineae.
